Regulon: LOC101503733 targets
Species: Cicer arietinum
Database: PlantRegMap
Method: promoter motif matches that lie in conserved elements or pass the FunTFBS conservation filter

Targets with a functional binding site (FunTFBS) (22):
AP2, LOC101488412, LOC101491702, LOC101492122, LOC101492797, LOC101493484, LOC101494177, LOC101494321, LOC101495645, LOC101497372, LOC101499465, LOC101502223, LOC101502929, LOC101504701, LOC101506414, LOC101506923, LOC101507083, LOC101508567, LOC101508897, LOC101509166, LOC101511799, LOC101512229

Targets with a motif in a conserved element (98):
LOC101493996, LOC101509507, LOC101509087, LOC101491891, CDPK1, LOC101512171, LOC101510610, LOC101512508, LOC101489402, LOC105851921, LOC101488341, LOC101500134, LOC101509894, LOC101494778, LOC101506840, LOC101495590, LOC101506941, LOC101506588, LOC101490067, TRNAQ-UUG, LOC105852090, LOC101493027, LOC101499040, LOC101502969, LOC101512214,
LOC105851291, LOC101493908, LOC101507873, LOC101505234, TRNAV-CAC, LOC101490409, LOC101514657, LOC101508516, LOC101510339, LOC101490889, LOC105853009, LOC101515265, LOC105851518, LOC101498432, LOC101513526, LOC101511929, LOC101512538, LOC101511644, LOC101492024, LOC101495981, LOC101510211, LOC101506997, LOC101506568, LOC101490522, LOC101500344,
LOC101489484, LOC101514604, LOC101501945, LOC101514407, LOC101500792, LOC101507676, LOC101501672, LOC101488600, LOC101495774, LOC101511459, LOC101500005, LOC101493444, LOC101494372, LOC101506743, LOC101495993, LOC101512115, LOC101509739, LOC101507516, LOC101508011, LOC101510826, LOC101492182, LOC101505409, LOC101499027, LOC101497242, LOC105851079,
ndhD, LOC101496912, LOC101502440, LOC101490817, LOC101493807, LOC101497020, LOC101510818, LOC101495375, LOC101514778, LOC101488552, LOC101493056, LOC101489970, LOC101505812, LOC101495516, LOC101493626, LOC101502799, LOC101496690, LOC101515199, LOC101512978, LOC101497757, LOC101508766, LOC101494788, LOC101506696
